ABC transporters - Peptoniphilus harei
KEGG pathway phar02010
Organism: Peptoniphilus harei (Prokaryotes > Bacteria > other Bacillota > Peptoniphilus)
Projected from a reference pathway through KEGG orthologs, so not all of it need apply to this organism.
Class: Environmental Information Processing > Membrane transport

Interactions and regulation (reference wiring, genes placed by orthology):
Orthophosphate is linked to the complex of pstB3 + pstA + pstC + pstS (relation type not given).
Orthophosphoric monoester is linked to the complex of metN_2 + phnE_1/phnE_2 + NCTC13077_01507 [phnD] (relation type not given).
Spermidine/Putrescine is linked to the complex of potA_2 + potB + ydcV + potD (relation type not given).
Fe3+ is linked to the complex of potH + NCTC13077_01066 [afuA] (relation type not given).
L-Arginine/L-Lysine/L-Histidine is linked to the complex of artP_2/artQ/artP_3 + artQ/yecS_2 + artM_2 (relation type not given).
Maltose/Maltodextrin is linked to ugpC (relation type not given).
Betaine/Choline/L-Proline is linked to the complex of proV_1/proV_2 + opuCC_2/yehW_1/yehW_2 + opuCC_1/opuCC_2 (relation type not given).
Galactose oligosaccharide/Cyclomaltodextrin/Maltodextrin is linked to ugpC (relation type not given).
L-Lysine is linked to the complex of artM_1 + yecS_1 + artP_1 (relation type not given).
Bacitracin is linked to the complex of lolD_2 + NCTC13077_00099 [braE] (relation type not given).
Melibiose/Raffinose/Isomaltotriose is linked to ugpC (relation type not given).
Mannitol/D-Sorbitol is linked to ugpC (relation type not given).
D-Methionine is linked to the complex of metN_1 + metP + metQ_1/metQ_2 (relation type not given).
Sucrose/Maltose/alpha,alpha-Trehalose is linked to ugpC (relation type not given).
Cellobiose is linked to ugpC (relation type not given).
alpha-1,5-L-Arabinobiose/alpha-1,5-L-Arabinotriose/alpha-1,5-L-Arabinotetraose is linked to ugpC (relation type not given).
Chitobiose is linked to ugpC (relation type not given).
D-Glucose/D-Mannose is linked to ugpC (relation type not given).
Adenosine/Inosine/Uridine is linked to the complex of tmpC + NCTC13077_01069 [nupC] + araG + alsC (relation type not given).
Zinc cation is linked to the complex of znuC/NCTC13077_00920 [znuC] + znuB_1/znuB_2 + adcA_1/adcA_2 (relation type not given).
Biotin is linked to bioY/bioY2 (relation type not given).
Biotin is linked to the complex of ecfT_1/ecfT_2/NCTC13077_00538 [ecfT] + ecfA1 + bioY/bioY2 + ecfA2 (relation type not given).

Genes:
NCTC13077_01066: 2-aminoethylphosphonate ABC transporter substrate-binding protein [K02012]
potH (NCTC13077_01065): Putrescine transport system permease protein PotH [K02011]
potD (NCTC13077_01074): Spermidine/putrescine-binding periplasmic protein precursor [K11069]
ydcV (NCTC13077_01075): Inner membrane ABC transporter permease protein ydcV [K11070]
potB (NCTC13077_01076): Spermidine/putrescine transport system permease protein PotB [K11071]
potA_2 (NCTC13077_01077): Spermidine/putrescine import ATP-binding protein PotA [K11072; EC 7.6.2.11]
opuCC_1 (NCTC13077_01437): Osmoprotectant-binding protein [K05845]
opuCC_2 (NCTC13077_01471): Osmoprotectant-binding protein [K05845, K05846]
yehW_1 (NCTC13077_01436): Putative osmoprotectant uptake system permease protein yehW [K05846]
yehW_2 (NCTC13077_01438): Putative osmoprotectant uptake system permease protein yehW [K05846]
proV_1 (NCTC13077_01439): Glycine betaine/L-proline transport ATP-binding protein ProV [K05847; EC 7.6.2.9]
proV_2 (NCTC13077_01472): Glycine betaine/L-proline transport ATP-binding protein ProV [K05847; EC 7.6.2.9]
ugpC (NCTC13077_00371): sn-glycerol-3-phosphate import ATP-binding protein UgpC [K10112; EC 7.5.2.-]
tmpC (NCTC13077_01072): Purine nucleoside receptor A [K07335]
alsC (NCTC13077_01070): D-allose transport system permease protein AlsC [K23535]
NCTC13077_01069: ribose ABC transporter permease protein [K23536]
araG (NCTC13077_01071): Arabinose import ATP-binding protein AraG [K23537]
pstS (NCTC13077_01349): Phosphate-binding protein pstS precursor [K02040]
pstC (NCTC13077_01348): Phosphate transport system permease protein pstC [K02037]
pstA (NCTC13077_01347): Phosphate transport system permease protein pstA [K02038]
pstB3 (NCTC13077_01346): Phosphate import ATP-binding protein PstB 3 [K02036; EC 7.3.2.1]
NCTC13077_01507: phosphate/phosphite/phosphonate ABC transporters, periplasmic binding protein [K02044]
phnE_1 (NCTC13077_01509): Phosphate-import permease protein phnE [K02042]
phnE_2 (NCTC13077_01510): Phosphate-import permease protein phnE [K02042]
metN_2 (NCTC13077_01508): Methionine import ATP-binding protein MetN [K02041; EC 7.3.2.2]
artP_2 (NCTC13077_00296): Arginine-binding extracellular protein ArtP precursor [K23059]
artQ (NCTC13077_00678): Arginine transport system permease protein ArtQ [K17077, K23059]
artP_3 (NCTC13077_00679): Arginine-binding extracellular protein ArtP precursor [K23059]
yecS_2 (NCTC13077_00297): Inner membrane amino-acid ABC transporter permease protein yecS [K17077]
artM_2 (NCTC13077_00298): Arginine transport ATP-binding protein ArtM [K23060; EC 7.4.2.1]
artP_1 (NCTC13077_00160): Arginine-binding extracellular protein ArtP precursor [K17073]
yecS_1 (NCTC13077_00161): Inner membrane amino-acid ABC transporter permease protein yecS [K17074]
artM_1 (NCTC13077_00162): Arginine transport ATP-binding protein ArtM [K17076]
metQ_1 (NCTC13077_00434): 28 kDa outer membrane protein [K02073]
metQ_2 (NCTC13077_00435): 28 kDa outer membrane protein [K02073]
metP (NCTC13077_00433): Methionine import system permease protein MetP [K02072]
metN_1 (NCTC13077_00432): Methionine import ATP-binding protein MetN [K02071]
adcA_1 (NCTC13077_00921): Probable zinc transport system zinc-binding lipoprotein AdcA precursor [K09815]
adcA_2 (NCTC13077_01625): Probable zinc transport system zinc-binding lipoprotein AdcA precursor [K09815]
znuB_1 (NCTC13077_00919): High-affinity zinc uptake system membrane protein znuB [K09816]
znuB_2 (NCTC13077_01627): High-affinity zinc uptake system membrane protein znuB [K09816]
NCTC13077_00920: Uncharacterized ABC transporter ATP-binding protein HI_1470 [K09817; EC 7.2.2.20]
znuC (NCTC13077_01626): Zinc import ATP-binding protein ZnuC [K09817; EC 7.2.2.20]
bioY (NCTC13077_00368): Biotin ECF transporter S component BioY [K03523]
bioY2 (NCTC13077_00499): Biotin ECF transporter S component BioY2 [K03523]
NCTC13077_00538: ABC-type cobalt transport system, permease component CbiQ and related transporters [K16785]
ecfT_1 (NCTC13077_00595): Energy-coupling factor transporter transmembrane protein EcfT [K16785]
ecfT_2 (NCTC13077_01490): Energy-coupling factor transporter transmembrane protein EcfT [K16785]
ecfA1 (NCTC13077_00593): Energy-coupling factor transporter ATP-binding protein EcfA [K16786; EC 7.-.-.-]
ecfA2 (NCTC13077_00594): Energy-coupling factor transporter ATP-binding protein EcfA2 [K16787; EC 7.-.-.-]
NCTC13077_00810: Uncharacterized protein conserved in bacteria [K20460]
NCTC13077_00809: Uncharacterized protein conserved in bacteria [K20461]
lptB (NCTC13077_00811): Lipopolysaccharide export system ATP-binding protein LptB [K20459]
NCTC13077_00099: FtsX-like permease family [K19084]
lolD_2 (NCTC13077_00098): Lipoprotein-releasing system ATP-binding protein LolD [K19083]
ftsX (NCTC13077_00382): Cell division protein FtsX [K09811]
ftsE (NCTC13077_00381): Cell division ATP-binding protein FtsE [K09812]
NCTC13077_00535: Putative multidrug export ATP-binding/permease protein SAV1866 [K14698; EC 7.-.-.-]
irtA (NCTC13077_01493): Iron import ATP-binding/permease protein IrtA [K14698; EC 7.-.-.-]
NCTC13077_01496: Putative multidrug export ATP-binding/permease protein SAV1866 [K14698; EC 7.-.-.-]
NCTC13077_00536: Putative multidrug export ATP-binding/permease protein SAV1866 [K14699; EC 7.-.-.-]
NCTC13077_01492: Putative multidrug export ATP-binding/permease protein SAV1866 [K14699; EC 7.-.-.-]
msbA_2 (NCTC13077_01495): Lipid A export ATP-binding/permease protein MsbA [K14699; EC 7.-.-.-]
msbA_1 (NCTC13077_00031): Lipid A export ATP-binding/permease protein MsbA [K18887]
yheI (NCTC13077_00211): Probable multidrug resistance ABC transporter ATP-binding/permease protein YheI [K18887]
NCTC13077_00030: Putative multidrug export ATP-binding/permease protein SAV1866 [K18888]
NCTC13077_00212: Putative multidrug export ATP-binding/permease protein SAV1866 [K18888]
yjjK_1 (NCTC13077_00266): Uncharacterized ABC transporter ATP-binding protein YjjK [K18231]
